Organism: Aquilegia oxysepala
Source: MapMan bin assignment (PLAZA 5.0)

Genes assigned to this bin (1):
- Aqoxy1G02322

MapMan bin: Nutrient uptake > metal homeostasis > iron > chelation-based strategy uptake > phytosiderophore biosynthesis > nicotianamine amino transferase
Identifier: 25.4.2.2.1.2
Parent bin: Nutrient uptake > metal homeostasis > iron > chelation-based strategy uptake > phytosiderophore biosynthesis
